Lysosome - Oceaniferula spumae
KEGG pathway osu04142
Organism: Oceaniferula spumae (Prokaryotes > Bacteria > Verrucomicrobiota > Oceaniferula)
Genes are placed on KEGG's reference pathway by orthology. The organism may not use every step.
Class: Cellular Processes > Transport and catabolism

Lysosomes are membrane-delimited organelles in animal cells serving as the cell's main digestive compartment to which all sorts of macromolecules are delivered for degradation. They contain more than 40 hydrolases in an acidic environment (pH of about 5). After synthesis in the ER, lysosomal enzymes are decorated with mannose-6-phosphate residues, which are recognized by mannose-6-phosphate receptors in the trans-Golgi network. They are packaged into clathrin-coated vesicles and are transported to late endosomes. Substances for digestion are acquired by the lysosomes via a series of processes including endocytosis, phagocytosis, and autophagy.

Genes:
* NT6N_05140: alpha-N-acetylglucosaminidase [K01205; EC 3.2.1.50]
* NT6N_15920: hypothetical protein [K01205; EC 3.2.1.50]
* NT6N_16090: alpha-N-acetylglucosaminidase [K01205; EC 3.2.1.50]
* NT6N_18510: hypothetical protein [K01195; EC 3.2.1.31]
* NT6N_09130: alpha-L-fucosidase [K01206; EC 3.2.1.51]
* fucA1 (NT6N_09320): (GenBank) alpha-L-fucosidase [K01206; EC 3.2.1.51]
* NT6N_20130: hypothetical protein [K01206; EC 3.2.1.51]
* NT6N_16560: hypothetical protein [K12373; EC 3.2.1.52]
* NT6N_21190: hypothetical protein [K12373; EC 3.2.1.52]
* NT6N_29530: beta-N-acetylhexosaminidase [K12373; EC 3.2.1.52]
* NT6N_38420: beta-hexosaminidase [K12373; EC 3.2.1.52]
* NT6N_35760: hypothetical protein [K01186; EC 3.2.1.18]
* NT6N_35940: hypothetical protein [K01186; EC 3.2.1.18]
* NT6N_35960: hypothetical protein [K01186; EC 3.2.1.18]
* NT6N_36040: sialidase [K01186; EC 3.2.1.18]
